GABA shunt II

Organism: Solanum tuberosum
Source: PotatoCyc table of 20230103 (computationally predicted pathway/genome database)
The source copy stores no step order; order and directions below are inferred from shared metabolites.

Reactions in order:
1. L-glutamate + H+ => 4-aminobutanoate + CO2 (EC 4.1.1.15; GLUTDECARBOX-RXN)
   enzyme: glutamate decarboxylase A, encoded by Soltu.DM.01G000030, Soltu.DM.03G019160, Soltu.DM.05G024430, Soltu.DM.11G001060, Soltu.DM.S000060
[4-aminobutanoate degradation I]
2. 4-aminobutanoate + 2-oxoglutarate => succinate semialdehyde + L-glutamate (EC 2.6.1.19; GABATRANSAM-RXN)
   enzyme: 4-aminobutyrate aminotransferase, encoded by Soltu.DM.07G014090, Soltu.DM.12G024030, Soltu.DM.12G024050
3. succinate semialdehyde + H2O + NAD+ => succinate + NADH + 2 H+ (EC 1.2.1.24; SUCCINATE-SEMIALDEHYDE-DEHYDROGENASE-RXN)
   enzyme: succinate semialdehyde dehydrogenase (NAD+), encoded by Soltu.DM.09G014380, Soltu.DM.09G027390
4. 2 L-glutamate + 2 oxidized ferredoxin [iron-sulfur] cluster <=> 2-oxoglutarate + L-glutamine + 2 reduced ferredoxin [iron-sulfur] cluster + 2 H+ (EC 1.4.7.1; GLUTAMATE-SYNTHASE-FERREDOXIN-RXN)
   enzyme: glutamate synthase (ferredoxin), encoded by Soltu.DM.03G009790

Genes (11): Soltu.DM.01G000030, Soltu.DM.03G019160, Soltu.DM.05G024430, Soltu.DM.11G001060, Soltu.DM.S000060, Soltu.DM.07G014090, Soltu.DM.12G024030, Soltu.DM.12G024050, Soltu.DM.09G014380, Soltu.DM.09G027390, Soltu.DM.03G009790

Identifier: PWY-8346
Pathway class: 4-Aminobutanoate Degradation; L-glutamate Degradation
Sub-pathways: 4-aminobutanoate degradation I
Expected taxonomic range: Viridiplantae; Cyanobacteriota
